glycine biosynthesis III

Organism: Theobroma cacao
Source: CocoaCyc enzyme list, placed on PMN pathways by enzyme name (computationally predicted pathway/genome database)

Identifier: GLYSYN-ALA-PWY
Pathway class: Glycine Biosynthesis
Evidence in the reference record: computational

Summary (from the reference record of this pathway):
General Background

Saccharomyces cerevisiae can biosynthesize glycine via three different pathways.

When the cells are grown with glucose as the carbon source, two alternative pathways operate. In one pathway L-threonine aldolase, encoded by GLY1, produces glycine from L-threonine (which is produced from the glycolytic intermediate oxaloacetate) (see glycine biosynthesis IV). In the other pathway glycine is formed from L-serine (a product of 3-phospho-D-glycerate, another glycolytic intermediate) via two serine hydroxymethyltransferases - a cytosolic enzyme (SHMT2) and a mitochondrial enzyme (SHMT1) (see glycine biosynthesis I). The two isoforms are reported to work in opposite directions, depending on the culture conditions [PMID 9398220].

When the cells are grown with a non-fermentable carbon source, such as ethanol and acetate, glycine is produced from glyoxylate, a product of the glyoxylate cycle, by the enzyme alanine--glyoxylate aminotransferase 1 (see glycine biosynthesis III).

About This Pathway

alanine--glyoxylate aminotransferase 1 is one of three different enzymes used for glycine synthesis in Saccharomyces cerevisiae. This enzyme is active only during growth on non-fermentable carbon sources, and enables Saccharomyces cerevisiae to grow on ethanol as sole carbon source, by alleviating the need for glycolytic intermediates as the precursors for glycine [PMID 14745783].

Alanine--glyoxylate transaminase is widely distributed, and has been documented in archaea, bacteria and eukaryota.

Steps:
1. glyoxylate + L-alanine <=> glycine + pyruvate (EC 2.6.1.44; ALANINE--GLYOXYLATE-AMINOTRANSFERASE-RXN)
   enzyme: serine--pyruvate aminotransferase, encoded by Thecc.02G257900, Thecc.01G110000, Thecc.04G156500, Thecc.09G244100

Genes (4): Thecc.02G257900, Thecc.01G110000, Thecc.04G156500, Thecc.09G244100
